O-Antigen nucleotide sugar biosynthesis - Prevotella herbatica
KEGG pathway pher00541
Organism: Prevotella herbatica (Prokaryotes > Bacteria > Bacteroidota > Prevotella)
Projected from a reference pathway through KEGG orthologs, so not all of it need apply to this organism.
Class: Metabolism > Glycan biosynthesis and metabolism

CMP-KDO biosynthesis, ribulose-5P => CMP-KDO (module M00063, complete in this genome):
(1) D-Ribulose 5-phosphate <=> D-Arabinose 5-phosphate. D-Arabinose 5-phosphate <=> D-Ribulose 5-phosphate (R01530, EC 5.3.1.13). Catalysed by arabinose-5-phosphate isomerase: kpsF (prwr041_20790).
(2) D-Arabinose 5-phosphate => 3-Deoxy-D-manno-octulosonate 8-phosphate. 3-Deoxy-D-manno-octulosonate 8-phosphate + Orthophosphate <=> Phosphoenolpyruvate + D-Arabinose 5-phosphate + H2O (R03254, EC 2.5.1.55). Catalysed by 2-dehydro-3-deoxyphosphooctonate aldolase (KDO 8-P synthase): kdsA (prwr041_20800).
(3) 3-Deoxy-D-manno-octulosonate 8-phosphate => 3-Deoxy-D-manno-octulosonate. 3-Deoxy-D-manno-octulosonate 8-phosphate + H2O <=> 3-Deoxy-D-manno-octulosonate + Orthophosphate (R03350, EC 3.1.3.45). Catalysed by 3-deoxy-D-manno-octulosonate 8-phosphate phosphatase (KDO 8-P phosphatase): prwr041_21850.
(4) 3-Deoxy-D-manno-octulosonate => CMP-3-deoxy-D-manno-octulosonate. CTP + 3-Deoxy-D-manno-octulosonate <=> Diphosphate + CMP-3-deoxy-D-manno-octulosonate (R03351, EC 2.7.7.38). Catalysed by 3-deoxy-manno-octulosonate cytidylyltransferase (CMP-KDO synthetase): kdsB (prwr041_01920).

dTDP-L-Rha biosynthesis, Glc-1P => dTDP-L-Rha (module M00793, complete in this genome):
(1) D-Glucose 1-phosphate => dTDP-glucose. dTTP + D-Glucose 1-phosphate <=> Diphosphate + dTDP-glucose (R02328, EC 2.7.7.24). Catalysed by glucose-1-phosphate thymidylyltransferase: prwr041_20620.
(2) dTDP-glucose => dTDP-4-oxo-6-deoxy-D-glucose. dTDP-glucose <=> dTDP-4-oxo-6-deoxy-D-glucose + H2O (R06513, EC 4.2.1.46). Catalysed by dTDP-glucose 4,6-dehydratase: prwr041_02870, prwr041_16360.
(3) dTDP-4-oxo-6-deoxy-D-glucose <=> dTDP-4-dehydro-beta-L-rhamnose (R06514, EC 5.1.3.13). Catalysed by dTDP-4-dehydrorhamnose 3,5-epimerase: prwr041_00310, prwr041_16350.
(4) dTDP-4-dehydro-beta-L-rhamnose => dTDP-L-rhamnose. dTDP-L-rhamnose + NADP+ <=> dTDP-4-dehydro-beta-L-rhamnose + NADPH + H+ (R02777, EC 1.1.1.133). Catalysed by dTDP-4-dehydrorhamnose reductase: prwr041_20570.

GDP-L-Fuc biosynthesis, GDP-Man => GDP-L-Fuc (module M01016, complete in this genome):
(1) GDP-mannose => GDP-4-dehydro-6-deoxy-D-mannose. GDP-mannose <=> GDP-4-dehydro-6-deoxy-D-mannose + H2O (R00888, EC 4.2.1.47). Catalysed by GDPmannose 4,6-dehydratase: gmd (prwr041_01210).
(2) GDP-4-dehydro-6-deoxy-D-mannose => GDP-L-fucose. GDP-L-fucose + NADP+ <=> GDP-4-dehydro-6-deoxy-D-mannose + NADPH + H+ (R05692, EC 1.1.1.271). Catalysed by GDP-L-fucose synthase: fcl (prwr041_01200).

UDP-GalNAcA biosynthesis, UDP-GlcNAc => UDP-GalNAcA (module M01036, partly present):
(1) UDP-N-acetyl-alpha-D-glucosamine => UDP-N-acetyl-2-amino-2-deoxy-D-glucuronate. UDP-N-acetyl-alpha-D-glucosamine + 2 NAD+ + H2O <=> UDP-N-acetyl-2-amino-2-deoxy-D-glucuronate + 2 NADH + 2 H+ (R00421, EC 1.1.1.136). Catalysed by UDP-N-acetyl-D-glucosamine/UDP-N-acetyl-D-galactosamine dehydrogenase: prwr041_13060.
(2) UDP-N-acetyl-2-amino-2-deoxy-D-glucuronate <=> UDP-N-acetyl-D-galactosaminuronic acid. Reaction R08706. No gene is listed for this step.
(3) From the substrate of step 1: UDP-N-acetyl-alpha-D-glucosamine => UDP-N-acetyl-D-galactosamine. Reaction R00418. No gene is listed for this step.
(4) UDP-N-acetyl-D-galactosamine => UDP-N-acetyl-D-galactosaminuronic acid. UDP-N-acetyl-D-galactosamine + 2 NAD+ + H2O <=> UDP-N-acetyl-D-galactosaminuronic acid + 2 NADH + 2 H+ (R06894, EC 1.1.1.-). Catalysed by UDP-N-acetyl-D-glucosamine/UDP-N-acetyl-D-galactosamine dehydrogenase: prwr041_13060.

Further reactions:
* UDP-glucose => UDP-glucuronate. UDP-glucose + H2O + 2 NAD+ <=> UDP-glucuronate + 2 NADH + 2 H+ (R00286, EC 1.1.1.22). Catalysed by UDPglucose 6-dehydrogenase: prwr041_00300, ugd (prwr041_16140).
* UDP-N-acetyl-alpha-D-glucosamine <=> UDP-N-acetyl-D-mannosamine (R00420, EC 5.1.3.14). Catalysed by UDP-N-acetylglucosamine 2-epimerase (non-hydrolysing): prwr041_01740.
* D-Mannose 1-phosphate <=> GDP-mannose. GTP + D-Mannose 1-phosphate <=> Diphosphate + GDP-mannose (R00885, EC 2.7.7.13). Catalysed by mannose-1-phosphate guanylyltransferase: prwr041_01220, prwr041_09190.

Modules complete in this genome:
* CMP-KDO biosynthesis, ribulose-5P => CMP-KDO (M00063)
* dTDP-L-Rha biosynthesis, Glc-1P => dTDP-L-Rha (M00793)
* GDP-L-Fuc biosynthesis, GDP-Man => GDP-L-Fuc (M01016)
